Organism: Borborobacter arsenicus. Proteins placed by automatic annotation (unreviewed entries).

Member: glucose-1-phosphate adenylyltransferase (EC 2.7.7.27). Genes: glgC (EET67_13590, A0A432V4M0)
  alpha-D-glucose 1-phosphate + ATP + H(+) = ADP-alpha-D-glucose + diphosphate [RHEA:12120]
Member: starch synthase (EC 2.4.1.21). Genes: glgA (EET67_13595, A0A432V4N5)
  [(1->4)-alpha-D-glucosyl](n) + ADP-alpha-D-glucose = [(1->4)-alpha-D-glucosyl](n+1) + ADP + H(+) [RHEA:18189]
Other members. Genes: glgB (EET67_13585, A0A432V4X1)

Pathway: glycogen biosynthesis (glycan biosynthesis) in Borborobacter arsenicus.
